Aromatic Compounds Degradation, B Ketoadipate pathway in Niabella soli DSM 19437 JS13 8 DSM 19437
Subsystem of EMBL GEMs Niabella soli DSM 19437 JS13 8 DSM 19437, a genome-scale metabolic model of Niabella soli DSM 19437 JS13 8 DSM 19437. It holds 5 reactions and 2 genes.
The model file names no subsystems; reactions are grouped by the subsystem or pathway that their identifiers have in BiGG, VMH, KEGG or MetaCyc, so a group may be only a fragment of its pathway.

1. Catechol 1,2-dioxygenase; (CATDOX), EC 1.13.11.1
   O2 + Catechol => 2 H+ + Cis,cis-Muconate  (cytosol)

2. Muconate cycloisomerase (MUCCYCI), EC 5.5.1.1
   H+ + Cis,cis-Muconate <=> Mucolactone  (cytosol)
   Genes: WP_008586846.1

3. Mucolactone isomerase (MUCLI), EC 5.3.3.4
   Mucolactone <=> 5-Oxo-4,5-dihydrofuran-2-acetate  (cytosol)

4. 3-oxoadipate enol-lactone hydrolase (OXOAEL), EC 3.1.1.24
   H2O + 5-Oxo-4,5-dihydrofuran-2-acetate => H+ + 3-Oxoadipate  (cytosol)
   Genes: WP_008585380.1

5. 3-oxoadipate CoA-transferase (3OADPCOAT), EC 2.8.3.6
   Succinyl-CoA + 3-Oxoadipate => 3-Oxoadipyl-CoA + Succinate  (cytosol)